Pathway: Calcium signaling pathway - Microcaecilia unicolor
KEGG pathway muo04020
Organism: Microcaecilia unicolor (Eukaryotes > Animals > Amphibians > Gymnophiona)
Derived from the reference map by orthology, which does not show that the pathway is active here.
Class: Environmental Information Processing > Signal transduction

Interactions and regulation (reference wiring, genes placed by orthology):
* SLC8A1 group (SLC8A1, SLC8A3, SLC8A2, 115480240 [SLC8A]) is linked to Sodium cation and Calcium cation (relation type not given).
* Calcium cation is linked to PLCD1/PLCD4/PLCD3 and MCU (relation type not given).
* PLCD1/PLCD4/PLCD3 is linked to ITPR1/ITPR3/115477466 [ITPR2] via D-myo-Inositol 1,4,5-trisphosphate.
* PLCD1/PLCD4/PLCD3 is linked to PRKCA/PRKCB/PRKCG via Diacylglycerol.
* ITPR1/ITPR3/115477466 [ITPR2] is linked to Calcium cation (relation type not given).
* PRKCA/PRKCB/PRKCG is linked to Calcium cation (relation type not given).
* CHRM1 group (CHRM1, CHRM3, ADRB1, ADRB2, ADRB3, DRD1, HRH2, HTR4, HTR5A, HTR6, HTR7, ADORA2A, ADORA2B, DRD5, 115462149 [HRH2], 115459552 [HTR5], 115475132 [HTR5], 115462562 [HTR7], 115457450 [ADORA2A], 115476232 [ADORA2B], 115471161 [DRD5]) activates GNAS/GNAL.
* GNAS/GNAL activates ADCY1 group (ADCY1, ADCY2, ADCY3, ADCY4, ADCY7, ADCY8, ADCY9).
* ADCY1 group is linked to PRKACB/115466106 [PKA] via 3',5'-Cyclic AMP.
* ATP2B3 group (ATP2B3, ATP2B2, ATP2B1, ATP2B4) is linked to Calcium cation (relation type not given).
* STIM1/STIM2 activates ORAI1 group (ORAI1, ORAI2, ORAI3, 115474167 [ORAI2]).
* ORAI1 group is linked to Calcium cation (relation type not given).
* SLN inhibits ATP2A1/ATP2A2/ATP2A3.
* ATP2A1/ATP2A2/ATP2A3 is linked to Calcium cation (relation type not given).
* The complex of VDAC1/VDAC2/VDAC3 + PPIF/115469265 [PPIF] + SLC25A4 group (SLC25A4, SLC25A31, SLC25A6, SLC25A5) is linked to Calcium cation (relation type not given).
* TNNC1/TNNC2 is linked to Calcium cation (relation type not given).
* CACNA1C/CACNA1D/CACNA1S is linked to Calcium cation (relation type not given).
* CACNA1C/CACNA1D/CACNA1S activates RYR1/RYR2/RYR3.
* RYR1/RYR2/RYR3 is linked to Calcium cation (relation type not given).
* CACNA1A/CACNA1B/CACNA1E is linked to Calcium cation (relation type not given).
* CACNA1G/CACNA1H/115473410 [CACNA1I] is linked to Calcium cation (relation type not given).
* GRIN1 group (GRIN1, GRIN2A, GRIN2B, GRIN2C, GRIN2D, GRIN3A, P2RX2, P2RX3, P2RX4, 115460639 [CHRNA7], 115479959 [P2RX7]) is linked to Calcium cation (relation type not given).
* PHKG2 group (PHKG2, PHKG1, PHKA2, PHKB, 115474639 [PHKA_B]) binds CALML4 group (CALML4, CALM2, CALM1, CALM3, 115481232 [CALM]).
* CALML4 group activates MYLK3 group (MYLK3, MYLK4, MYLK2, 115473714 [MYLK], 115481637 [MYLK]), PDE1B/PDE1C/PDE1A and ADCY1/ADCY3/ADCY8.
* CALML4 group is linked to Calcium cation (relation type not given).
* CALML4 group binds NOS1/NOS2/NOS3.
* PPP3CA group (PPP3CA, PPP3CC, PPP3R1, 115470365 [PPP3C], 115470367 [PPP3C]) binds CALML4 group.
* PPP3CA group activates NFATC1 group (NFATC1, NFATC2, NFATC3, NFATC4) and TFEB by dephosphorylation.
* CAMK1 group (CAMK1, CAMK1D, CAMK1G, CAMK2D, CAMK2B, CAMK2G, CAMK2A, CAMK4) binds CALML4 group.
* EGF group (EGF, TGFA, PDGFA, PDGFB, PDGFC, PDGFD, FGF1, FGF7, FGF5, FGF10, FGF4, FGF3, FGF17, FGF9, FGF8, FGF16, FGF18, FGF6, FGF22, FGF21, FGF19, VEGFA, VEGFB, VEGFC, VEGFD, NGF, HGF, MST1, GDNF, 115471193 [TGFA], 115462129 [FGF], 115462646 [FGF], 115462647 [FGF], 115477751 [FGF23]) activates EGFR group (EGFR, ERBB2, ERBB3, ERBB4, PDGFRA, PDGFRB, FGFR1, FGFR2, FGFR3, FGFR4, FLT1, FLT4, KDR, NTRK1, NTRK2, NTRK3, MET, MST1R, RET, 115479211 [EGFR], 115459682 [PDGFRB], 115482438 [FGFR2], 115474923 [FLT1]).
* EGFR group activates PLCG1/PLCG2/115480882 [PLCG1].
* PLCG1/PLCG2/115480882 [PLCG1] is linked to ITPR1/ITPR3/115477466 [ITPR2] via D-myo-Inositol 1,4,5-trisphosphate.
* PLCG1/PLCG2/115480882 [PLCG1] is linked to PRKCA/PRKCB/PRKCG via Diacylglycerol.
* F2R group (F2R, BDKRB2, CHRM1, CHRM2, CHRM3, ADRA1B, HRH1, HTR2A, HTR2C, HTR2B, AGTR1, GRPR, CCKAR, CCKBR, EDNRA, EDNRB, NTSR2, NTSR1, TACR1, TACR2, TACR3, AVPR1A, AVPR1B, OXTR, LHCGR, PTGER1, PTGER3, PTGFR, TBXA2R, PTAFR, TRHR, LTB4R2, CYSLTR1, GRM1, GRM5, 115469327 [ADRA1A], 115471147 [ADRA1A], 115461293 [ADRA1D], 115459616 [CCKAR], 115474597 [CXCR4], 115474875 [CXCR4], 115458708 [EDNRB], 115473694 [EDNRB], 115469944 [TRHR], 115476713 [TRHR], 115457903 [CYSLTR1], 115458337 [CYSLTR1]) activates GNA15 group (GNA15, 115463315 [GNAQ], 115479534 [GNA11], 115463316 [GNA14]).
* GNA15 group activates PLCB1 group (PLCB1, PLCB4, PLCB2, PLCB3, 115459092 [PLCB]).
* PLCB1 group is linked to ITPR1/ITPR3/115477466 [ITPR2] via D-myo-Inositol 1,4,5-trisphosphate.
* PLCB1 group is linked to PRKCA/PRKCB/PRKCG via Diacylglycerol.
* PLCE1 is linked to ITPR1/ITPR3/115477466 [ITPR2] via D-myo-Inositol 1,4,5-trisphosphate.
* PLCE1 is linked to PRKCA/PRKCB/PRKCG via Diacylglycerol.
* PLCE1 is linked to 3',5'-Cyclic AMP (relation type not given).
* PLCZ1 is linked to ITPR1/ITPR3/115477466 [ITPR2] via D-myo-Inositol 1,4,5-trisphosphate.
* PLCZ1 is linked to PRKCA/PRKCB/PRKCG via Diacylglycerol.
* CASQ1/CASQ2 binds the complex of ASPH + RYR1/RYR2/RYR3.
* PTK2B is linked to Calcium cation (relation type not given).
* 115462162 [CD38] is linked to RYR1/RYR2/RYR3 via Cyclic ADP-ribose.
* 115462162 [CD38] is linked to ATP and NADH (relation type not given).
* 115462162 [CD38] is linked to TPCN1/TPCN2 via Nicotinic acid adenine dinucleotide phosphate.
* TPCN1/TPCN2 is linked to Calcium cation (relation type not given).
* SPHK2/SPHK1 is linked to Sphingosine 1-phosphate (relation type not given).
* 1-Phosphatidyl-1D-myo-inositol 3,5-bisphosphate is linked to TPCN1/TPCN2 and MCOLN1/MCOLN2/MCOLN3 (relation type not given).
* MCOLN1/MCOLN2/MCOLN3 is linked to Calcium cation (relation type not given).
* ITPKB/ITPKA/ITPKC is linked to Calcium cation (relation type not given).

Genes:
* ASPH (115477783): aspartyl/asparaginyl beta-hydroxylase isoform X1 [K00476; EC 1.14.11.16]
* PHKG2 (115474380): phosphorylase b kinase gamma catalytic chain, liver/testis isoform [K00871; EC 2.7.11.19]
* PHKG1 (115482662): phosphorylase b kinase gamma catalytic chain, skeletal muscle/heart isoform [K00871; EC 2.7.11.19]
* MYLK3 (115471355): LOW QUALITY PROTEIN: myosin light chain kinase 3 [K00907; EC 2.7.11.18]
* 115473714: myosin light chain kinase, smooth muscle-like [K00907; EC 2.7.11.18]
* MYLK4 (115475231): myosin light chain kinase family member 4 isoform X1 [K00907; EC 2.7.11.18]
* MYLK2 (115475796): myosin light chain kinase 2, skeletal/cardiac muscle [K00907; EC 2.7.11.18]
* 115481637: myosin light chain kinase, smooth muscle-like isoform X1 [K00907; EC 2.7.11.18]
* ITPKB (115465322): inositol-trisphosphate 3-kinase B isoform X1 [K00911; EC 2.7.1.127]
* ITPKA (115477482): inositol-trisphosphate 3-kinase A [K00911; EC 2.7.1.127]
* ITPKC (115479629): inositol-trisphosphate 3-kinase C [K00911; EC 2.7.1.127]
* PLCG1 (115475841): 1-phosphatidylinositol 4,5-bisphosphate phosphodiesterase gamma-1 isoform X1 [K01116; EC 3.1.4.11]
* 115480882: 1-phosphatidylinositol 4,5-bisphosphate phosphodiesterase gamma-1-like [K01116; EC 3.1.4.11]
* 115462162: ADP-ribosyl cyclase/cyclic ADP-ribose hydrolase 1-like [K01242; EC 3.2.2.6, 2.4.99.20]
* CALML4 (115460699): calmodulin [K02183]
* CALM2 (115465383): calmodulin [K02183]
* CALM1 (115477241): calmodulin [K02183]
* CALM3 (115480900): calmodulin [K02183]
* 115481232: calmodulin [K02183]
* NGF (115481731): nerve growth factor, beta [K02582]
* PRKCA (115473473): protein kinase C alpha type isoform X1 [K02677; EC 2.7.11.13]
* NTRK1 (115458339): high affinity nerve growth factor receptor [K03176; EC 2.7.10.1]
* F2R (115463064): proteinase-activated receptor 1 [K03914]
* BDKRB2 (115478044): B2 bradykinin receptor [K03916]
* CHRM1 (115480321): muscarinic acetylcholine receptor M1 [K04129]
* CHRM2 (115479174): muscarinic acetylcholine receptor M2 [K04130]
* CHRM3 (115465712): muscarinic acetylcholine receptor M3 isoform X1 [K04131]
* 115469327: alpha-1A adrenergic receptor-like [K04135]
* 115471147: alpha-1A adrenergic receptor-like [K04135]
* ADRA1B (115476849): LOW QUALITY PROTEIN: alpha-1B adrenergic receptor [K04136]
* 115461293: alpha-1D adrenergic receptor-like [K04137]
* ADRB1 (115469915): beta-1 adrenergic receptor [K04141]
* ADRB2 (115475340): beta-2 adrenergic receptor isoform X1 [K04142]
* ADRB3 (115468108): beta-3 adrenergic receptor [K04143]
* DRD1 (115476358): D(1A) dopamine receptor [K04144]
* HRH1 (115472704): histamine H1 receptor [K04149]
* 115462149: histamine receptor H2 [K04150]
* HRH2 (115476244): LOW QUALITY PROTEIN: histamine H2 receptor [K04150]
* HTR2A (115468640): 5-hydroxytryptamine receptor 2A [K04157]
* HTR2C (115474771): 5-hydroxytryptamine receptor 2C [K04157]
* HTR2B (115478451): 5-hydroxytryptamine receptor 2B [K04157]
* HTR4 (115476584): 5-hydroxytryptamine receptor 4 [K04160]
* 115459552: 5-hydroxytryptamine receptor 5A-like [K04161]
* HTR5A (115466865): 5-hydroxytryptamine receptor 5A [K04161]
* 115475132: 5-hydroxytryptamine receptor 5A-like [K04161]
* HTR6 (115482424): 5-hydroxytryptamine receptor 6 [K04162]
* 115462562: 5-hydroxytryptamine receptor 7-like [K04163]
* HTR7 (115471134): 5-hydroxytryptamine receptor 7 [K04163]
* AGTR1 (115479209): type-1 angiotensin II receptor [K04166]
* GRPR (115468152): gastrin-releasing peptide receptor [K04169]
* 115474597: C-X-C chemokine receptor type 4-B-like [K04189]
* 115474875: C-X-C chemokine receptor type 4-B-like [K04189]
* 115459616: cholecystokinin receptor-like [K04194]
* CCKAR (115462614): cholecystokinin receptor type A [K04194]
* CCKBR (115468197): gastrin/cholecystokinin type B receptor [K04194]
* EDNRA (115461671): endothelin-1 receptor [K04197]
* 115458708: endothelin receptor type B-like isoform X1 [K04198]
* EDNRB (115468679): endothelin receptor type B [K04198]
* 115473694: endothelin receptor type B-like isoform X1 [K04198]
* NTSR2 (115464790): neurotensin receptor type 2 [K04211]
* NTSR1 (115476058): neurotensin receptor type 1 [K04211]
* TACR1 (115469298): substance-P receptor [K04222]
* TACR2 (115471151): substance-K receptor [K04223]
* TACR3 (115462118): neuromedin-K receptor [K04224]
* AVPR1A (115478838): vasopressin V1a receptor [K04226]
* AVPR1B (115482055): vasopressin V1b receptor [K04227]
* OXTR (115472162): oxytocin receptor [K04229]
* LHCGR (115465395): lutropin-choriogonadotropic hormone receptor [K04248]
* PTGER1 (115466099): prostaglandin E2 receptor EP1 subtype [K04258]
* PTGER3 (115472692): prostaglandin E2 receptor EP3 subtype [K04260]
* PTGFR (115473247): prostaglandin F2-alpha receptor [K04262]
* TBXA2R (115480604): thromboxane A2 receptor [K04264]
* 115457450: adenosine receptor A1-like [K04266]
* ADORA2A (115480615): adenosine receptor A2a [K04266]
* 115476232: adenosine receptor A2b-like [K04267]
* ADORA2B (115482457): adenosine receptor A2b [K04267]
* PTAFR (115480346): platelet-activating factor receptor [K04279]
* TRHR (115460430): thyrotropin-releasing hormone receptor [K04282]
* 115469944: thyrotropin-releasing hormone receptor-like [K04282]
* 115476713: thyrotropin-releasing hormone receptor-like [K04282]
* LTB4R2 (115458117): leukotriene B4 receptor 2 [K04297]
* 115457903: cysteinyl leukotriene receptor 2-like [K04322]
* 115458337: cysteinyl leukotriene receptor 2-like [K04322]
* CYSLTR1 (115474014): cysteinyl leukotriene receptor 1 [K04322]
* CACNA1A (115465998): voltage-dependent calcium channel P/Q type alpha-1A [K04344]
* 115466106: cAMP-dependent protein kinase catalytic subunit alpha-like [K04345; EC 2.7.11.11]
* PRKACB (115471878): cAMP-dependent protein kinase catalytic subunit beta isoform X1 [K04345; EC 2.7.11.11]
* PPP3CA (115461143): serine/threonine-protein phosphatase 2B catalytic subunit alpha isoform isoform X1 [K04348; EC 3.1.3.16]
* PPP3CC (115469410): serine/threonine-protein phosphatase 2B catalytic subunit gamma isoform isoform X1 [K04348; EC 3.1.3.16]
* 115470365: LOW QUALITY PROTEIN: serine/threonine-protein phosphatase 2B catalytic subunit beta isoform-like [K04348; EC 3.1.3.16]
* 115470367: serine/threonine-protein phosphatase 2B catalytic subunit beta isoform isoform X1 [K04348; EC 3.1.3.16]
* EGF (115461197): epidermal growth factor [K04357]
* FGF7 (115459792): fibroblast growth factor [K04358]
* 115462129: fibroblast growth factor [K04358]
* FGF5 (115462487): fibroblast growth factor [K04358]
* 115462646: fibroblast growth factor [K04358]
* 115462647: fibroblast growth factor [K04358]
* FGF10 (115462976): fibroblast growth factor [K04358]
* FGF4 (115467950): fibroblast growth factor [K04358]
* FGF3 (115467951): fibroblast growth factor [K04358]
* FGF17 (115468116): fibroblast growth factor [K04358]
* FGF9 (115468529): fibroblast growth factor [K04358]
* FGF8 (115471102): fibroblast growth factor [K04358]
* FGF16 (115474401): fibroblast growth factor [K04358]
* FGF18 (115475949): fibroblast growth factor [K04358]
* FGF6 (115477814): fibroblast growth factor [K04358]
* FGF22 (115480225): fibroblast growth factor [K04358]
* PDGFA (115475965): platelet-derived growth factor subunit A [K04359]
* NTRK2 (115463288): BDNF/NT-3 growth factors receptor [K04360; EC 2.7.10.1]
* EGFR (115470537): epidermal growth factor receptor isoform X1 [K04361; EC 2.7.10.1]
* 115479211: epidermal growth factor receptor-like [K04361; EC 2.7.10.1]
* FGFR1 (115469362): fibroblast growth factor receptor 1 isoform X1 [K04362; EC 2.7.10.1]
* PDGFRA (115461528): platelet-derived growth factor receptor alpha [K04363; EC 2.7.10.1]
* NFATC1 (115475855): nuclear factor of activated T-cells, cytoplasmic 1 [K04446]
* CAMK2D (115461186): calcium/calmodulin-dependent protein kinase type II subunit delta isoform X1 [K04515; EC 2.7.11.17]
* CAMK2B (115469258): calcium/calmodulin-dependent protein kinase type II subunit beta isoform X1 [K04515; EC 2.7.11.17]
* CAMK2G (115470330): calcium/calmodulin-dependent protein kinase type II subunit gamma isoform X1 [K04515; EC 2.7.11.17]
* CAMK2A (115476084): calcium/calmodulin-dependent protein kinase type II subunit alpha isoform X1 [K04515; EC 2.7.11.17]
* GRM1 (115466646): metabotropic glutamate receptor 1 [K04603]
* GRM5 (115468443): metabotropic glutamate receptor 5 isoform X1 [K04604]
* GNAS (115475413): guanine nucleotide-binding protein G(s) subunit alpha [K04632]
* GNAL (115476101): guanine nucleotide-binding protein G(olf) subunit alpha [K04633]
* 115463315: guanine nucleotide-binding protein G(q) subunit alpha [K04634]
* 115479534: guanine nucleotide-binding protein subunit alpha-11 [K04635]
* 115463316: guanine nucleotide-binding protein subunit alpha-14 [K04636]
* GNA15 (115479535): guanine nucleotide-binding protein subunit alpha-15 [K04637]
* SPHK2 (115466500): sphingosine kinase 2 [K04718; EC 2.7.1.91]
* SPHK1 (115473332): sphingosine kinase 1 [K04718; EC 2.7.1.91]
* 115460639: nicotinic acetylcholine receptor alpha-7 [K04809]
* CACNA1B (115472724): voltage-dependent calcium channel N type alpha-1B [K04849]
* CACNA1C (115477346): voltage-dependent calcium channel L type alpha-1C [K04850]
* CACNA1D (115471691): voltage-dependent calcium channel L type alpha-1D [K04851]
* CACNA1E (115472337): voltage-dependent calcium channel R type alpha-1E [K04852]
* CACNA1G (115473414): voltage-dependent calcium channel T type alpha-1G [K04854]
* CACNA1H (115475730): voltage-dependent calcium channel T type alpha-1H [K04855]
* 115473410: voltage-dependent calcium channel T type alpha-1I [K04856]
* CACNA1S (115481344): voltage-dependent calcium channel L type alpha-1S [K04857]
* ITPR1 (115472325): inositol 1,4,5-triphosphate receptor type 1 [K04958]
* 115477466: inositol 1,4,5-triphosphate receptor type 2 [K04959]
* ITPR3 (115481356): inositol 1,4,5-triphosphate receptor type 3 [K04960]
* RYR1 (115480002): ryanodine receptor 1 [K04961]
* RYR2 (115464290): ryanodine receptor 2 [K04962]
* RYR3 (115477063): ryanodine receptor 3 [K04963]
* MCOLN1 (115464328): mucolipin 1 [K04992]
* MCOLN2 (115471781): mucolipin 2 [K04993]
* MCOLN3 (115472175): mucolipin 3 [K04994]
* ERBB2 (115482293): receptor tyrosine-protein kinase erbB-2 [K05083; EC 2.7.10.1]
* ERBB3 (115465906): receptor tyrosine-protein kinase erbB-3 isoform X1 [K05084; EC 2.7.10.1]
* ERBB4 (115473960): receptor tyrosine-protein kinase erbB-4 [K05085; EC 2.7.10.1]
* 115459682: LOW QUALITY PROTEIN: platelet-derived growth factor receptor beta-like [K05089; EC 2.7.10.1]
* PDGFRB (115475707): platelet-derived growth factor receptor beta [K05089; EC 2.7.10.1]
* FGFR2 (115469864): fibroblast growth factor receptor 2 isoform X1 [K05093; EC 2.7.10.1]
* 115482438: fibroblast growth factor receptor homolog 1-like isoform X1 [K05093; EC 2.7.10.1]
* FGFR3 (115461353): fibroblast growth factor receptor 3 isoform X1 [K05094; EC 2.7.10.1]
* FGFR4 (115475678): fibroblast growth factor receptor 4 isoform X1 [K05095; EC 2.7.10.1]
* FLT1 (115468550): LOW QUALITY PROTEIN: vascular endothelial growth factor receptor 1 [K05096; EC 2.7.10.1]
* 115474923: vascular endothelial growth factor receptor kdr-like isoform X1 [K05096; EC 2.7.10.1]
* FLT4 (115476513): LOW QUALITY PROTEIN: vascular endothelial growth factor receptor 3 [K05097; EC 2.7.10.1]
* KDR (115461531): vascular endothelial growth factor receptor 2 [K05098; EC 2.7.10.1]
* MET (115478704): hepatocyte growth factor receptor [K05099; EC 2.7.10.1]
* MST1R (115471921): macrophage-stimulating protein receptor [K05100; EC 2.7.10.1]
* NTRK3 (115459889): NT-3 growth factor receptor isoform X1 [K05101; EC 2.7.10.1]
* RET (115471278): proto-oncogene tyrosine-protein kinase receptor Ret [K05126; EC 2.7.10.1]
* GRIN1 (115472287): glutamate receptor ionotropic, NMDA 1 [K05208]
* GRIN2A (115476711): glutamate receptor ionotropic, NMDA 2A [K05209]
* GRIN2B (115472773): glutamate receptor ionotropic, NMDA 2B [K05210]
* GRIN2C (115472563): glutamate receptor ionotropic, NMDA 2C [K05211]
* GRIN2D (115467358): glutamate receptor ionotropic, NMDA 2D [K05212]
* GRIN3A (115463621): glutamate receptor ionotropic, NMDA 3A [K05213]
* P2RX2 (115480168): P2X purinoceptor 2 [K05216]
* P2RX3 (115460604): P2X purinoceptor 3 [K05217]
* P2RX4 (115480640): P2X purinoceptor 4 [K05218]
* 115479959: P2X purinoceptor 7 [K05220]
* VEGFA (115465325): vascular endothelial growth factor A [K05448]
* VEGFB (115479908): vascular endothelial growth factor A [K05448]
* VEGFC (115461590): vascular endothelial growth factor C/D [K05449]
* VEGFD (115469551): vascular endothelial growth factor C/D [K05449]
* PDGFC (115461634): platelet derived growth factor C/D [K05450]
* PDGFD (115468494): platelet derived growth factor C/D [K05450]
* GDNF (115462127): glial cell derived neurotrophic factor [K05452]
* HGF (115479221): hepatocyte growth factor [K05460]
* DRD5 (115462160): D(1B) dopamine receptor [K05840]
* 115471161: D(1C) dopamine receptor-like [K05840]
* SLC8A1 (115465448): solute carrier family 8 (sodium/calcium exchanger) [K05849]
* SLC8A3 (115477079): solute carrier family 8 (sodium/calcium exchanger) [K05849]
* SLC8A2 (115479820): solute carrier family 8 (sodium/calcium exchanger) [K05849]
* 115480240: solute carrier family 8 (sodium/calcium exchanger) [K05849]
* ATP2B3 (115463497): plasma membrane calcium-transporting ATPase 3 isoform X1 [K05850; EC 7.2.2.10]
* ATP2B2 (115471587): plasma membrane calcium-transporting ATPase 2 isoform X1 [K05850; EC 7.2.2.10]
* ATP2B1 (115478246): P-type Ca2+ transporter type 2B [K05850; EC 7.2.2.10]
* ATP2B4 (115481727): plasma membrane calcium-transporting ATPase 4 isoform X1 [K05850; EC 7.2.2.10]
* ATP2A1 (115474952): sarcoplasmic/endoplasmic reticulum calcium ATPase 1 [K05853; EC 7.2.2.10]
* ATP2A2 (115481154): sarcoplasmic/endoplasmic reticulum calcium ATPase 2 isoform X1 [K05853; EC 7.2.2.10]
* ATP2A3 (115482574): sarcoplasmic/endoplasmic reticulum calcium ATPase 3 [K05853; EC 7.2.2.10]
* PLCD1 (115466569): 1-phosphatidylinositol 4,5-bisphosphate phosphodiesterase delta-1 isoform X1 [K05857; EC 3.1.4.11]
* PLCD4 (115474153): 1-phosphatidylinositol 4,5-bisphosphate phosphodiesterase delta-4 isoform X1 [K05857; EC 3.1.4.11]
* PLCD3 (115481831): 1-phosphatidylinositol 4,5-bisphosphate phosphodiesterase delta-3 [K05857; EC 3.1.4.11]
* 115459092: 1-phosphatidylinositol 4,5-bisphosphate phosphodiesterase beta-4-like [K05858; EC 3.1.4.11]
* PLCB1 (115465668): 1-phosphatidylinositol 4,5-bisphosphate phosphodiesterase beta-1 isoform X1 [K05858; EC 3.1.4.11]
* PLCB4 (115465671): 1-phosphatidylinositol 4,5-bisphosphate phosphodiesterase beta-4 [K05858; EC 3.1.4.11]
* PLCB2 (115478003): 1-phosphatidylinositol 4,5-bisphosphate phosphodiesterase beta-2 [K05858; EC 3.1.4.11]
* PLCB3 (115479646): LOW QUALITY PROTEIN: 1-phosphatidylinositol 4,5-bisphosphate phosphodiesterase beta-3 [K05858; EC 3.1.4.11]
* PLCG2 (115470901): 1-phosphatidylinositol 4,5-bisphosphate phosphodiesterase gamma-2 [K05859; EC 3.1.4.11]
* PLCE1 (115470115): 1-phosphatidylinositol 4,5-bisphosphate phosphodiesterase epsilon-1 [K05860; EC 3.1.4.11]
* PLCZ1 (115477747): LOW QUALITY PROTEIN: 1-phosphatidylinositol 4,5-bisphosphate phosphodiesterase zeta-1 [K05861; EC 3.1.4.11]
* VDAC1 (115475936): voltage-dependent anion-selective channel protein 1 [K05862]
* SLC25A4 (115461576): ADP/ATP translocase 1 [K05863]
* SLC25A31 (115461714): ADP/ATP translocase 4 [K05863]
* SLC25A6 (115469445): ADP/ATP translocase 3 [K05863]
* SLC25A5 (115473805): ADP/ATP translocase 2 [K05863]
* TNNC1 (115472763): troponin C, slow skeletal and cardiac muscles [K05865]
* CAMK4 (115463189): calcium/calmodulin-dependent protein kinase type IV isoform X1 [K05869; EC 2.7.11.17]
* PTK2B (115467030): protein-tyrosine kinase 2-beta isoform X1 [K05871; EC 2.7.10.2]
* PPP3R1 (115465704): serine/threonine-protein phosphatase 2B regulatory subunit [K06268]
* PHKA2 (115469533): phosphorylase kinase alpha/beta subunit [K07190]
* PHKB (115470818): phosphorylase kinase alpha/beta subunit [K07190]
* 115474639: phosphorylase kinase alpha/beta subunit [K07190]
* ADCY1 (115472502): adenylate cyclase type 1 [K08041; EC 4.6.1.1]
* ADCY2 (115471653): adenylate cyclase type 2 [K08042; EC 4.6.1.1]
* ADCY3 (115467032): adenylate cyclase type 3 [K08043; EC 4.6.1.1]
* ADCY4 (115458109): adenylate cyclase type 4 [K08044; EC 4.6.1.1]
* ADCY7 (115470804): adenylate cyclase type 7 isoform X1 [K08047; EC 4.6.1.1]
* ADCY8 (115480506): adenylate cyclase type 8 [K08048; EC 4.6.1.1]
* ADCY9 (115476156): adenylate cyclase type 9 isoform X1 [K08049; EC 4.6.1.1]
* TGFA (115469349): transforming growth factor, alpha [K08774]
* 115471193: transforming growth factor, alpha [K08774]
* CAMK1 (115473319): calcium/calmodulin-dependent protein kinase type 1 [K08794; EC 2.7.11.17]
* CAMK1D (115479173): calcium/calmodulin-dependent protein kinase type 1D [K08794; EC 2.7.11.17]
* CAMK1G (115481645): calcium/calmodulin-dependent protein kinase type 1G isoform X1 [K08794; EC 2.7.11.17]
* 115469265: peptidyl-prolyl cis-trans isomerase-like [K09565; EC 5.2.1.8]
* PPIF (115470243): peptidyl-prolyl cis-trans isomerase F, mitochondrial [K09565; EC 5.2.1.8]
* TNNC2 (115475716): troponin C, skeletal muscle [K12042]
* NOS1 (115480833): nitric oxide synthase, brain [K13240; EC 1.14.13.39]
* NOS2 (115482590): nitric oxide synthase, inducible [K13241; EC 1.14.13.39]
* NOS3 (115465186): LOW QUALITY PROTEIN: nitric oxide synthase, endothelial [K13242; EC 1.14.13.39]
* PDE1B (115466790): calcium/calmodulin-dependent 3',5'-cyclic nucleotide phosphodiesterase 1B [K13755; EC 3.1.4.17]
* PDE1C (115470801): LOW QUALITY PROTEIN: calcium/calmodulin-dependent 3',5'-cyclic nucleotide phosphodiesterase 1C [K13755; EC 3.1.4.17]
* PDE1A (115474397): calcium/calmodulin-dependent 3',5'-cyclic nucleotide phosphodiesterase 1A isoform X1 [K13755; EC 3.1.4.17]
* TPCN2 (115468766): two pore calcium channel protein 2 [K14077]
* VDAC2 (115470229): voltage-dependent anion-selective channel protein 2 [K15040]
* VDAC3 (115469432): voltage-dependent anion-selective channel protein 3 [K15041]
* TFEB (115481550): transcription factor EB [K15590]
* ORAI1 (115479963): calcium release-activated calcium channel protein 1 [K16056]
* ORAI2 (115456760): calcium release-activated calcium channel protein 2 [K16057]
* 115474167: calcium release-activated calcium channel protein 2 [K16057]
* ORAI3 (115474961): calcium release-activated calcium channel protein 2 [K16057]
* STIM1 (115468264): stromal interaction molecule 1 [K16059]
* TPCN1 (115480190): two pore calcium channel protein 1 [K16896]
* NFATC2 (115476604): nuclear factor of activated T-cells, cytoplasmic 2 [K17332]
* NFATC3 (115470778): nuclear factor of activated T-cells, cytoplasmic 3 [K17333]
* NFATC4 (115458110): nuclear factor of activated T-cells, cytoplasmic 4 [K17334]
* PDGFB (115473495): platelet-derived growth factor subunit B [K17386]
* STIM2 (115461458): stromal interaction molecule 2 [K18196]
* FGF1 (115476429): fibroblast growth factor 1 [K18496]
* PRKCB (115475655): protein kinase C beta type isoform X1 [K19662; EC 2.7.11.13]
* PRKCG (115466532): protein kinase C gamma type [K19663; EC 2.7.11.13]
* MCU (115470374): calcium uniporter protein, mitochondrial [K20858]
* 115477751: fibroblast growth factor 23-like [K22428]
* FGF21 (115466541): fibroblast growth factor 19 [K22603]
* FGF19 (115467949): fibroblast growth factor 19 [K22603]
* SLN (115467877): sarcolipin [K22642]
* MST1 (115472751): hepatocyte growth factor-like protein [K23441]
* CASQ2 (115470599): calsequestrin 2 [K23445]
* CASQ1 (115457619): calsequestrin 1 [K23468]
